# RNA biosynthesis > DNA-dependent RNA polymerase complexes > RNA polymerase II complex > subunit NRPB9

Organism: Lotus japonicus
Source: MapMan bin assignment (MapMan store resource 543)

Genes assigned to this bin (2):
- lotjagi4g1v0330000
- lotjagi6g1v0257100

Identifier: 15.1.2.7
Parent bin: RNA biosynthesis > DNA-dependent RNA polymerase complexes > RNA polymerase II complex
